Metabolic network seed_Seed300852_3 of Thermus thermophilus (strain ATCC 27634 / DSM 579 / HB8): one group of reactions.

- S-Adenosyl-L-homocysteine hydrolase (rxn00141): S-adenosyl-L-homocysteine + H2O <=> adenosine + L-homocysteine [cytoplasm]

Group: Hydrolases: acting on carbon-sulfur bonds (EC 3.13)
